# Carbohydrate metabolism > sucrose metabolism > biosynthesis > cytosolic fructose-bisphosphate aldolase

Organism: Brassica napus
Source: MapMan bin assignment (PLAZA 5.0)

Genes assigned to this bin (13):
A04p06570, A04p27990, A04p28000, A07p21320, A09p45990, A10p32410, C01p22500, C04p40010, C04p65400, C04p65410, C06p20810, C08p28180, C09p73230

Identifier: 3.1.2.2
Parent bin: Carbohydrate metabolism > sucrose metabolism > biosynthesis
